EMBL GEMs Ignavigranum ruoffiae DSM 15695: Pentose phosphate pathway
Organism: Ignavigranum ruoffiae DSM 15695
11 reactions and 10 genes.
The model file names no subsystems; reactions are grouped by the subsystem or pathway that their identifiers have in BiGG, VMH, KEGG or MetaCyc, so a group may be only a fragment of its pathway.

1. Glucose 6-phosphate dehydrogenase (G6PDH2r), EC 1.1.1.49
   D-Glucose 6-phosphate + NADP+ ⇌ 6-phospho-D-glucono-1,5-lactone + H+ + NADPH  (cytosol)
   Genes: WP_092570093.1

2. 6-phosphogluconolactonase (PGL), EC 3.1.1.31
   6-phospho-D-glucono-1,5-lactone + H2O → 6-Phospho-D-gluconate + H+  (cytosol)
   Genes: WP_092571878.1

3. Phosphogluconate dehydrogenase (GND), EC 1.1.1.44
   6-Phospho-D-gluconate + NADP+ → CO2 + NADPH + D-Ribulose 5-phosphate  (cytosol)
   Genes: WP_092570057.1

4. Ribulose 5-phosphate 3-epimerase (RPE), EC 5.1.3.1
   D-Ribulose 5-phosphate ⇌ D-Xylulose 5-phosphate  (cytosol)
   Genes: WP_092569643.1

5. Transketolase (TKT1), EC 2.2.1.1
   Alpha-D-Ribose 5-phosphate + D-Xylulose 5-phosphate ⇌ Glyceraldehyde 3-phosphate + Sedoheptulose 7-phosphate  (cytosol)
   Genes: WP_092572207.1

6. Transaldolase (TALA), EC 2.2.1.2
   Glyceraldehyde 3-phosphate + Sedoheptulose 7-phosphate ⇌ D-Erythrose 4-phosphate + D-Fructose 6-phosphate  (cytosol)
   Genes: WP_092571175.1 or WP_092572205.1

7. Sedoheptulose 1,7-bisphosphate D-glyceraldehyde-3-phosphate-lyase (FBA3), EC 4.1.2.13
   Sedoheptulose 1,7-bisphosphate ⇌ Dihydroxyacetone phosphate + D-Erythrose 4-phosphate  (cytosol)
   Genes: WP_092570661.1

8. Transketolase (TKT2), EC 2.2.1.1
   D-Erythrose 4-phosphate + D-Xylulose 5-phosphate ⇌ D-Fructose 6-phosphate + Glyceraldehyde 3-phosphate  (cytosol)
   Genes: WP_092572207.1

9. Phosphofructokinase (s7p) (PFK_3), EC 2.7.1.11
   ATP + Sedoheptulose 7-phosphate → ADP + H+ + Sedoheptulose 1,7-bisphosphate  (cytosol)

10. Ribose-5-phosphate isomerase (RPI), EC 5.3.1.6
   Alpha-D-Ribose 5-phosphate ⇌ D-Ribulose 5-phosphate  (cytosol)
   Genes: WP_092572686.1

11. Glucose 6 phosphate isomerase (G6PI), EC 5.3.1.9
   D-Glucose 6-phosphate ⇌ Beta D glucose 6 phosphate  (cytosol)
   Genes: WP_092572715.1

Genes: WP_092570661.1, WP_092570093.1, WP_092572715.1, WP_092570057.1, WP_092571878.1, WP_092569643.1, WP_092572686.1, WP_092571175.1, WP_092572205.1, WP_092572207.1